LPS lipid A biosynthesis in Pseudomonas vranovensis

Class: Bacterial outer membrane biogenesis. Proteins placed by automatic annotation (unreviewed entries).

Member: glucosamine-1-phosphate N-acetyltransferase (EC 2.3.1.157); UDP-N-acetylglucosamine diphosphorylase (EC 2.7.7.23). Genes: glmU (BHU25_18655, A0A423D7L6)
  alpha-D-glucosamine 1-phosphate + acetyl-CoA = N-acetyl-alpha-D-glucosamine 1-phosphate + CoA + H(+) [RHEA:13725]
  N-acetyl-alpha-D-glucosamine 1-phosphate + UTP + H(+) = UDP-N-acetyl-alpha-D-glucosamine + diphosphate [RHEA:13509]
Member: UDP-3-O-(3-hydroxymyristoyl)glucosamine N-acyltransferase (EC 2.3.1.191). Genes: lpxD (BHU25_10710, A0A423DSH3)
  a UDP-3-O-[(3R)-3-hydroxyacyl]-alpha-D-glucosamine + a (3R)-hydroxyacyl-[ACP] = a UDP-2-N,3-O-bis[(3R)-3-hydroxyacyl]-alpha-D-glucosamine + holo-[ACP] + H(+) [RHEA:53836]
Member: lipid-A-disaccharide synthase (EC 2.4.1.182). Genes: lpxB (BHU25_10725, A0A423DSK3)
  a lipid X + a UDP-2-N,3-O-bis[(3R)-3-hydroxyacyl]-alpha-D-glucosamine = a lipid A disaccharide + UDP + H(+) [RHEA:67828]
